Phenylalanine, tyrosine and tryptophan biosynthesis - Cebidichthys violaceus (monkeyface prickleback)
KEGG pathway cve00400
Organism: Cebidichthys violaceus (monkeyface prickleback) (Eukaryotes > Animals > Fishes > other Teleostei)
Derived from the reference map by orthology, which does not show that the pathway is active here.
Class: Metabolism > Amino acid metabolism

[Reactions]
* Phenylpyruvate <=> L-Phenylalanine. L-Phenylalanine + 2-Oxoglutarate <=> Phenylpyruvate + L-Glutamate (R00694, EC 2.6.1.1, 2.6.1.5). Catalysed by tyrosine aminotransferase: tat (137881870); aspartate aminotransferase, cytoplasmic: got1l1 (137867348), 137874339, got1 (137880933); aspartate aminotransferase, mitochondrial: got2b (137887457).
* 3-(4-Hydroxyphenyl)pyruvate <=> L-Tyrosine. L-Tyrosine + 2-Oxoglutarate <=> 3-(4-Hydroxyphenyl)pyruvate + L-Glutamate (R00734, EC 2.6.1.1, 2.6.1.5). Catalysed by tyrosine aminotransferase: tat; aspartate aminotransferase, cytoplasmic: got1l1, 137874339, got1; aspartate aminotransferase, mitochondrial: got2b.
* L-Phenylalanine => Phenylpyruvate. L-Phenylalanine + H2O + Oxygen <=> Phenylpyruvate + Ammonia + Hydrogen peroxide (R00689, EC 1.4.3.2). Catalysed by L-amino-acid oxidase: il4i1 (137868772), 137874860, 137874861, 137874862.
* L-Phenylalanine => L-Tyrosine. Tetrahydrobiopterin + L-Phenylalanine + Oxygen <=> Dihydrobiopterin + L-Tyrosine + H2O (R01795, EC 1.14.16.1). Catalysed by phenylalanine-4-hydroxylase: pah (137877355).
* L-Tyrosine => 3-(4-Hydroxyphenyl)pyruvate. L-Tyrosine + H2O + Oxygen <=> 3-(4-Hydroxyphenyl)pyruvate + Ammonia + Hydrogen peroxide (R00729, EC 1.4.3.2). Catalysed by L-amino-acid oxidase: il4i1, 137874860, 137874861, 137874862.
